Organism: Mus musculus
Category: Protein Pathway / Immunological; Apoptosis Signaling; Kinase Signaling; Cellular Response

## Regulation
Caspase-7 (Casp7) activates (+) Mitogen-activated protein kinase kinase kinase 1 (Map3k1) with phosphate
PAK1, PAK2 complex (Pak2, Pak1) activates (+) Mitogen-activated protein kinase kinase kinase 1 (Map3k1) with phosphate
Mitogen-activated protein kinase kinase kinase 1 (Map3k1) with phosphate activates (+) Dual specificity mitogen-activated protein kinase kinase 4 (Map2k4) + Phosphate
Death domain-associated protein 6 (Daxx) activates (+) Dual specificity mitogen-activated protein kinase kinase 4 (Map2k4) + Phosphate
Caspase-3 (Casp3) activates (+) PAK1, PAK2 complex (Pak2, Pak1)
Caspase-8 (Casp8) activates (+) Caspase-7 (Casp7)
Caspase-10 activates (+) Caspase-7 (Casp7)
Mitogen-activated protein kinase kinase kinase 7 (Map3k7) activates (+) Dual specificity mitogen-activated protein kinase kinase 4 (Map2k4) + Phosphate
Dual specificity mitogen-activated protein kinase kinase 4 (Map2k4) + Phosphate activates (+) Mitogen-activated protein kinase 8 with Phosphate
Mitogen-activated protein kinase 8 with Phosphate activates (+) Transcription factor AP-1 + Phosphate (Jun)
Tyrosine-protein phosphatase non-receptor type 13 (Ptpn13) inhibits (-) Fas associated factor 1
Caspase-3 (Casp3) activates (+) Caspase-6 (Casp6)
Caspase-6 (Casp6) activates (+) Lamin A, Lamin b1, Lamin b2 complex (Lmna, Lmnb1, Lmnb2)
Caspase-3 (Casp3) activates (+) D4-GDI
FLICE-RIP2 Complex (Cflar, Ripk2) inhibits (-) Caspase-8 (Casp8)
Tyrosine-protein phosphatase non-receptor type 13 (Ptpn13) inhibits (-) Caspase-8 (Casp8)
Caspase-3 (Casp3) activates (+) ICAD, CAD Complex (Dffb, Dffa)
Caspase-3 (Casp3) activates (+) Spectrin alpha chain, non-erythrocytic 1 (Sptan1)
Caspase-3 (Casp3) activates (+) DNA-dependent protein kinase catalytic subunit (Prkdc)
Caspase-3 (Casp3) activates (+) Retinoblastoma-associated protein (Rb1)
ICAD, CAD Complex (Dffb, Dffa) activates (+) DNA fragmentation factor subunit beta (Dffb)
FLICE-RIP2 Complex (Cflar, Ripk2) inhibits (-) FAS-associated death domain protein (Fadd)
Tumor necrosis factor ligand superfamily member 6 (Faslg) activates (+) FAS-FAF-FADD-DAXX-Caspase10 complex (Fas, Daxx, Fadd, Casp8, Faf1)
Pro-Caspase-8 activates (+) Caspase-8
Caspase-8 (Casp8) activates (+) Caspase-3 (Casp3)
Caspase-3 (Casp3) activates (+) Poly [ADP-ribose] polymerase 1 (Parp1)

## Proteins
Receptor-interacting serine/threonine-protein kinase 2 (Ripk2, P58801); Spectrin alpha chain, non-erythrocytic 1 (Sptan1, Q9CT05); DNA fragmentation factor subunit beta (Dffb, O54788); Caspase-3 (Casp3, Q9QWI4); Lamin-B1 (Lmnb1, Q61791); Prelamin-A/C (Lmna, Q9DC21); DNA-dependent protein kinase catalytic subunit (Prkdc, Q9Z341); Mitogen-activated protein kinase kinase kinase 7 (Map3k7, Q62073); FAS-associated factor 1 (Faf1, Q6P1F8); Tumor necrosis factor ligand superfamily member 6 (Faslg, Q9R1F2); Retinoblastoma-associated protein (Rb1, Q4VA62); Tumor necrosis factor receptor superfamily member 6 (Fas, Q9DCQ1); CASP8 and FADD-like apoptosis regulator (Cflar, O35733); Death domain-associated protein 6 (Daxx, Q9QWV3); Lamin-B2 (Lmnb2, Q8CGB1); Caspase-6 (Casp6, O08738); Mitogen-activated protein kinase kinase kinase 1 (Map3k1, Q9R256); Rho GDP-dissociation inhibitor 2 (Arhgdib, Q3TEB3); Tyrosine-protein phosphatase non-receptor type 13 (Ptpn13, Q64499); Caspase-7 (Casp7, P97864); Serine/threonine-protein kinase PAK 2 (Pak2, Q8CIN4); Mitogen-activated protein kinase 10 (Mapk10, Q9R0U6); Transcription factor AP-1 (Jun, P05627); Serine/threonine-protein kinase PAK 1 (Pak1, O88643); Dual specificity mitogen-activated protein kinase kinase 4 (Map2k4, P47809); Poly [ADP-ribose] polymerase 1 (Parp1, Q9QVQ3); FAS-associated death domain protein (Fadd, Q61082); Caspase-8 (Casp8, O35669); DNA fragmentation factor subunit alpha (Dffa, Q8BQC7)

## Metabolites
Phosphate

## Description
Fas ligand is a transmembrane protein part of the tumor necrosis factor (TNF) family. It plays a role in inducing apoptosis and is an important regulator of the immune system. Fas ligand signals through the Fas receptor on target cells. Fas ligand binds to the receptor and forms the death-inducing signalling complex, including the Fas-associated death domain, death-domain associated protein, and caspase-10. Caspases are synthesized as inactive pro-caspases. Caspases are are proteases that cleave their substrates. Caspase-8 is an initiator caspase that is activated in response to pro-apoptotic stimulus and causes a cascade of further caspase activity by cleaving and activating effector caspases, like caspases -3 and -7. Once activated, caspases -3 and -7 cleave downstream proteins. Caspase-8 activity is regulated by CASP8 and FADD-like apoptosis regulator. Kinases activate mitogen-activated protein kinases which activate pro-apoptotic JNK activity.

## References
PMID 7511063, PMID 7544870, PMID 7889405, PMID 1371136, PMID 17545588, PMID 7680478, PMID 8524870, PMID 19468303, PMID 15489334, PMID 8649383, PMID 8565075

Pathway: FAS signaling pathway ( CD95 ) (SMP0120915, PW122178)